Organism: Streptomyces cadmiisoli. Proteins placed by automatic annotation (unreviewed entries).

Member: enoyl-[acyl-carrier-protein] reductase (NADH) (EC 1.3.1.9). Genes: DN051_29495 (A0A2Z4J5R3)
  a 2,3-saturated acyl-[ACP] + NAD(+) = a (2E)-enoyl-[ACP] + NADH + H(+) [RHEA:10240]

Pathway: mycolic acid biosynthesis (lipid metabolism) in Streptomyces cadmiisoli.
